Organism: Bacillus smithii 7_3_47FAA. Proteins placed by automatic annotation (unreviewed entries).

Sub-pathway: UDP-alpha-D-glucuronate from UDP-alpha-D-glucose
Step 1 of 1: UDP-glucose 6-dehydrogenase (EC 1.1.1.22). Genes: HMPREF1015_02350 (G9QQS7)
  UDP-alpha-D-glucose + 2 NAD(+) + H2O = UDP-alpha-D-glucuronate + 2 NADH + 3 H(+) [RHEA:23596]

Pathway: UDP-alpha-D-glucuronate biosynthesis (nucleotide-sugar biosynthesis) in Bacillus smithii 7_3_47FAA.
